One subsystem of EMBL GEMs Alcanivorax nanhaiticus 19 m 6, a genome-scale metabolic model of Alcanivorax nanhaiticus 19 m 6: 6 reactions and 3 genes.
The model file names no subsystems; reactions are grouped by the subsystem or pathway that their identifiers have in BiGG, VMH, KEGG or MetaCyc, so a group may be only a fragment of its pathway.

- Coenzyme A + 4 H+ + O-Succinylbenzoyl-CoA <=> Succinyl-CoA + Benzoyl-CoA in the cytosol. Benzoylsuccinyl-CoA thiolase, no gene assigned.
- 4 H+ + Succinyl-CoA + Benzoate <=> Succinate + Benzoyl-CoA in the cytosol. Succinyl:benzoate CoA transferase, encoded by WP_065130321.1.
- 4-Hydroxybenzoate + Succinyl-CoA <=> Succinate + 4 hydroxybenoyl CoA in the cytosol. Succinyl:4-hydroxybenzoate CoA transferase, encoded by WP_065130321.1.
- Nicotinamide adenine dinucleotide + Benzyl alcohol <=> H+ + Nicotinamide adenine dinucleotide - reduced + Benzaldehyde in the cytosol. Benzyl alcohol dehydrogenase (EC 1.1.1.90), encoded by WP_035232903.1.
- H2O + Nicotinamide adenine dinucleotide + Benzaldehyde => 2 H+ + Nicotinamide adenine dinucleotide - reduced + Benzoate in the cytosol. Benzaldehyde dehydrogenase (EC 1.2.1.29), encoded by WP_035231363.1.
- H2O + Nicotinamide adenine dinucleotide + 4-Hydroxybenzaldehyde => 4-Hydroxybenzoate + 2 H+ + Nicotinamide adenine dinucleotide - reduced in the cytosol. VNDH 2 (EC 1.2.1.64), encoded by WP_035231363.1.

Subsystem: Aromatic Compound degradation